A KEGG organism pathway
Organism: Gimesia benthica (Prokaryotes > Bacteria > Planctomycetota > Gimesia)
Projected from a reference pathway through KEGG orthologs, so not all of it need apply to this organism.

## Reactions
* L-Aspartate => 4-Phospho-L-aspartate. ATP + L-Aspartate <=> ADP + 4-Phospho-L-aspartate (R00480, EC 2.7.2.4). Catalysed by aspartate kinase: F1728_02250, F1728_05975.
* Sulfate => Adenylyl sulfate. ATP + Sulfate <=> Diphosphate + Adenylyl sulfate (R00529, EC 2.7.7.4). Catalysed by sulfate adenylyltransferase: F1728_28910.
* Pyruvate + L-Aspartate 4-semialdehyde => (2S,4S)-4-Hydroxy-2,3,4,5-tetrahydrodipicolinate. L-Aspartate 4-semialdehyde + Pyruvate <=> (2S,4S)-4-Hydroxy-2,3,4,5-tetrahydrodipicolinate + H2O (R10147, EC 4.3.3.7). Catalysed by 4-hydroxy-tetrahydrodipicolinate synthase: F1728_30795, F1728_08715, F1728_07230, F1728_08985.
* (2S,4S)-4-Hydroxy-2,3,4,5-tetrahydrodipicolinate => 2,3,4,5-Tetrahydrodipicolinate. 2,3,4,5-Tetrahydrodipicolinate + NAD+ + H2O <=> (2S,4S)-4-Hydroxy-2,3,4,5-tetrahydrodipicolinate + NADH + H+ (R04198, EC 1.17.1.8). Catalysed by 4-hydroxy-tetrahydrodipicolinate reductase: F1728_11680.
* (2S,4S)-4-Hydroxy-2,3,4,5-tetrahydrodipicolinate => 2,3,4,5-Tetrahydrodipicolinate. 2,3,4,5-Tetrahydrodipicolinate + NADP+ + H2O <=> (2S,4S)-4-Hydroxy-2,3,4,5-tetrahydrodipicolinate + NADPH + H+ (R04199, EC 1.17.1.8). Catalysed by 4-hydroxy-tetrahydrodipicolinate reductase: F1728_11680.

## Other genes on the map
* F1728_03085: aspartate-semialdehyde dehydrogenase [K00133; EC 1.2.1.11]

The pathway described above: Monobactam biosynthesis - Gimesia benthica
KEGG pathway gim00261
Class: Metabolism > Biosynthesis of other secondary metabolites

Monobactams are beta-lactam antibiotics containing a monocyclic beta-lactam nucleus, which is structurally different from penicillin and cephalosporin core structures with another fused ring. This diagram shows biosynthesis of nocardicin A, a naturally occurring monobactam, via the pentapeptide formed by condensation of L-4-hydroxyphenylglycine (L-pHPG), L-arginine and L-serine. Other naturally occurring monobactams are also shown but the biosynthetic pathway is not yet fully characterized. Sulfazecin and other 3-aminomonobactamic acid derivatives are derived from serine or threonine, and tabtoxinine-beta-lactam is a phytotoxin. Aztreonam, a synthetic monobactam originally isolated as SQ 26,180 from Chromobacterium violaceum, is the first clinically used monobactam.
